Galactose metabolism in Peribacillus loiseleuriae

Class: Carbohydrate metabolism. Proteins placed by automatic annotation (unreviewed entries).

Member: galactokinase (EC 2.7.1.6). Genes: galK (AC625_01930, A0A0K9GPA1)
  alpha-D-galactose + ATP = alpha-D-galactose 1-phosphate + ADP + H(+) [RHEA:13553]
Member: UDP-glucose--hexose-1-phosphate uridylyltransferase (EC 2.7.7.12). Genes: galT (AC625_01925, A0A0K9GP44)
  alpha-D-galactose 1-phosphate + UDP-alpha-D-glucose = alpha-D-glucose 1-phosphate + UDP-alpha-D-galactose [RHEA:13989]
Member: UDP-glucose 4-epimerase (EC 5.1.3.2). Genes: AC625_01935 (A0A0K9GQ90), AC625_22070 (A0A0K9H041)
  UDP-alpha-D-glucose = UDP-alpha-D-galactose [RHEA:22168]
